EMBL GEMs Desulfobulbus elongatus DSM 2908: Folate biosynthesis
Organism: Desulfobulbus elongatus DSM 2908
3 reactions and 1 gene.
The model file names no subsystems; reactions are grouped by the subsystem or pathway that their identifiers have in BiGG, VMH, KEGG or MetaCyc, so a group may be only a fragment of its pathway.

1. Dihydroneopterin aldolase (DHNPA_1)
   Dihydroneopterin -> Glycolaldehyde + 2 Amino 4 hydroxy 6 hydroxymethyl 7 8 dihydropteridine  (cytosol)

2. Dihydropteroate synthase (DHPS)
   4-Aminobenzoate + 2 Amino 4 hydroxy 6 hydroxymethyl 7 8 dihydropteridine -> Dihydropteroate + H2O  (cytosol)
   Genes: WP_035215986.1

3. PABB, EC 2.6.1.85
   Chorismate + Ammonium -> 4-amino-4-deoxychorismate + H2O  (cytosol)